FMN biosynthesis in Thermohalobacter berrensis

Class: Cofactor biosynthesis. Proteins placed by automatic annotation (unreviewed entries).

Sub-pathway: FMN from riboflavin (ATP route)
Step 1 of 1: riboflavin kinase (EC 2.7.1.26); FAD synthase (EC 2.7.7.2). Genes: BET03_01225 (A0A419TAK1)
  riboflavin + ATP = FMN + ADP + H(+) [RHEA:14357]
  FMN + ATP + H(+) = FAD + diphosphate [RHEA:17237]
